One subsystem of Gut microbiome atlas model msp_1021, a genome-scale metabolic model of Clostridia bacterium CIM:MAG 232 (metagenomic species pangenome msp_1021): 10 reactions.
The model file names no subsystems; reactions are grouped by the subsystem or pathway that their identifiers have in BiGG, VMH, KEGG or MetaCyc, so a group may be only a fragment of its pathway.

- 2-Oxoglutarate + L-2-Aminoadipate ⇌ L-Glutamate + 2-Oxoadipate in the cytosol. L-2-Aminoadipate:2-oxoglutarate aminotransferase (EC 2.6.1.39), no gene assigned.
- 2-Oxoglutarate + N-acetyl-LL-2,6-diaminopimelate ⇌ L-Glutamate + L-2-Acetamido-6-oxopimelate in the cytosol. Acetyl-L,L-diaminopimelate aminotransferase (EC 2.6.1.-), no gene assigned.
- H2O + Acetyl-CoA + tetrahydrodipicolinate ⇌ CoA + L-2-Acetamido-6-oxopimelate in the cytosol. Acetyl-CoA:L-2,3,4,5-tetrahydrodipicolinate N2-acetyltransferase (EC 2.3.1.89), no gene assigned.
- H2O + N-acetyl-LL-2,6-diaminopimelate → Acetate + LL-2,6-Diaminopimelate in the cytosol. N6-Acetyl-LL-2,6-diaminoheptanedioate amidohydrolase (EC 3.5.1.47), no gene assigned.
- H2O + N-Succinyl-L-2,6-diaminopimelate ⇌ Succinate + LL-2,6-Diaminopimelate in the cytosol. N-Succinyl-LL-2,6-diaminoheptanedioate amidohydrolase (EC 3.5.1.18), no gene assigned.
- LL-2,6-Diaminopimelate ⇌ meso-2,6-Diaminopimelate in the cytosol. LL-2,6-Diaminoheptanedioate 2-epimerase (EC 5.1.1.7), no gene assigned.
- H+ + meso-2,6-Diaminopimelate → CO2 + L-Lysine in the cytosol. meso-2,6-Diaminoheptanedioate carboxy-lyase (EC 4.1.1.20), no gene assigned.
- ATP + meso-2,6-Diaminopimelate + UDP-N-acetylmuramoyl-L-alanyl-D-glutamate → ADP + Phosphate + H+ + UDP-N-acetylmuramoyl-L-alanyl-D-gamma-glutamyl-meso-2-6-diaminopimelate in the cytosol. UDP-N-acetylmuramoyl-L-alanyl-D-glutamate:meso-2,6- (EC 6.3.2.13), no gene assigned.
- ATP + Ala-Ala + UDP-N-acetylmuramoyl-L-alanyl-D-gamma-glutamyl-meso-2-6-diaminopimelate → ADP + Phosphate + H+ + UDP-N-acetylmuramoyl-L-alanyl-D-glutamyl-6-carboxy-L-lysyl-D-alanyl- D-alanine in the cytosol. UDP-N-acetylmuramoyl-L-alanyl-D-glutamyl-meso-2,6- (EC 6.3.2.10, 6.3.2.15), no gene assigned.
- NADP + tetrahydrodipicolinate ⇌ NADPH + H+ + Dihydrodipicolinate in the cytosol. 2,3,4,5-Tetrahydrodipicolinate:NADP+ oxidoreductase (EC 1.3.1.26), no gene assigned.

Subsystem: Lysine biosynthesis